# Oxidative phosphorylation - Pseudomonas tussilaginis
KEGG pathway ptus00190
Organism: Pseudomonas tussilaginis (Prokaryotes > Bacteria > other Gammaproteobacteria > Pseudomonas)
Projected from a reference pathway through KEGG orthologs, so not all of it need apply to this organism.
Only part of this genome's gene assignments is listed here.
Class: Metabolism > Energy metabolism

Reactions
* Succinate + Quinone => Fumarate + Hydroquinone. Quinone + Succinate <=> Hydroquinone + Fumarate (R02164, EC 1.3.5.1). Catalysed by succinate dehydrogenase flavoprotein subunit: sdhA (QC631_017065).
* Ubiquinone + NADH + H+ => Ubiquinol + NAD+. Ubiquinone + NADH + H+ + 4 H+ <=> Ubiquinol + NAD+ + 4 H+ (R11945, EC 7.1.1.2). Catalysed by NADH-quinone oxidoreductase subunit E: nuoE (QC631_015885); NADH-quinone oxidoreductase subunit F: nuoF (QC631_015890); NADH-quinone oxidoreductase subunit H: nuoH (QC631_015900); NADH-quinone oxidoreductase subunit I: nuoI (QC631_015905); NADH-quinone oxidoreductase subunit J: nuoJ (QC631_015910); NADH-quinone oxidoreductase subunit K: nuoK (QC631_015915); NADH-quinone oxidoreductase subunit L: nuoL (QC631_015920); NADH-quinone oxidoreductase subunit M: nuoM (QC631_015925); NADH-quinone oxidoreductase subunit N: nuoN (QC631_015930).

Other genes on the map
* ccoO (QC631_017235): cytochrome c oxidase cbb3-type subunit II [K00405]
* ccoO (QC631_017255): cytochrome c oxidase cbb3-type subunit II [K00405]
* ccoP (QC631_017245): cytochrome c oxidase cbb3-type subunit III [K00406]
* ccoP (QC631_017265): cytochrome c oxidase cbb3-type subunit III [K00406]
* ppk1 (QC631_024560): polyphosphate kinase [K00937; EC 2.7.4.1]
* atpE (QC631_025505): F-type H+-transporting ATPase subunit c [K02110]
* atpA (QC631_025490): F-type H+/Na+-transporting ATPase subunit alpha [K02111; EC 7.1.2.2, 7.2.2.1]
* atpD (QC631_025480): F-type H+/Na+-transporting ATPase subunit beta [K02112; EC 7.1.2.2, 7.2.2.1]
* atpG (QC631_025485): F-type H+-transporting ATPase subunit gamma [K02115]
* cyoE (QC631_021005): heme o synthase [K02257; EC 2.5.1.141]
* cyoE (QC631_025930): heme o synthase [K02257; EC 2.5.1.141]
* ctaD (QC631_025895): cytochrome c oxidase subunit I [K02274; EC 7.1.1.9]
* coxB (QC631_025890): cytochrome c oxidase subunit II [K02275; EC 7.1.1.9]
* cyoA (QC631_021025): ubiquinol oxidase subunit II [K02297; EC 7.1.1.3]
* cyoB (QC631_021020): cytochrome o ubiquinol oxidase subunit I [K02298; EC 7.1.1.3]
* ppk2 (QC631_000965): polyphosphate kinase [K22468; EC 2.7.4.34]
* ppk2 (QC631_021900): polyphosphate kinase [K22468; EC 2.7.4.34]

Modules complete in this genome
* Cytochrome c oxidase, cbb3-type (M00156)
* NADH:quinone oxidoreductase, prokaryotes (M00144)
* Succinate dehydrogenase, prokaryotes (M00149)
* Cytochrome c oxidase, prokaryotes (M00155)
* F-type ATPase, prokaryotes and chloroplasts (M00157)
